# RNA processing > messenger ribonucleoparticle (mRNP) export > TREX/THO mRNP trafficking complex > mRNA export adaptor activities > UAP56-associated factor (UIEF)

Organism: Trifolium pratense
Source: MapMan bin assignment (PLAZA 5.0)

Genes assigned to this bin (1):
- TPR.G3414

Identifier: 16.10.1.2.2
Parent bin: RNA processing > messenger ribonucleoparticle (mRNP) export > TREX/THO mRNP trafficking complex > mRNA export adaptor activities
